D-glycero-D-manno-heptose 7-phosphate biosynthesis in Mesocricetibacter intestinalis

Class: Carbohydrate biosynthesis. Proteins placed by automatic annotation (unreviewed entries).

Sub-pathway: D-glycero-alpha-D-manno-heptose 7-phosphate and D-glycero-beta-D-manno-heptose 7-phosphate from sedoheptulose 7-phosphate
Step 1 of 1: D-sedoheptulose-7-phosphate isomerase (EC 5.3.1.28). Genes: gmhA (EDC45_0049, A0A4R6VEX7)
  2 D-sedoheptulose 7-phosphate = D-glycero-alpha-D-manno-heptose 7-phosphate + D-glycero-beta-D-manno-heptose 7-phosphate [RHEA:27489]
